TRNA-queuosine biosynthesis in Hymenobacter rigui

Class: tRNA modification. Proteins placed by automatic annotation (unreviewed entries).

Member: tRNA-guanosine(34) preQ1 transglycosylase (EC 2.4.2.29). Genes: tgt (EI291_12195, A0A428KPV9)
  7-aminomethyl-7-carbaguanine + guanosine(34) in tRNA = 7-aminomethyl-7-carbaguanosine(34) in tRNA + guanine [RHEA:24104]
Member: S-adenosylmethionine:tRNA ribosyltransferase-isomerase (EC 2.4.99.17). Genes: queA (EI291_13985, A0A428KMN4), queA (EI291_08700, A0A428KSP8)
  7-aminomethyl-7-carbaguanosine(34) in tRNA + S-adenosyl-L-methionine = epoxyqueuosine(34) in tRNA + adenine + L-methionine + 2 H(+) [RHEA:32155]
Member: epoxyqueuosine reductase (EC 1.17.99.6). Genes: queG (EI291_03085, A0A428KWX9)
  epoxyqueuosine(34) in tRNA + AH2 = queuosine(34) in tRNA + A + H2O [RHEA:32159]
